A KEGG organism pathway
Organism: Drosophila erecta (Eukaryotes > Animals > Insects > Diptera)
Genes are placed on KEGG's reference pathway by orthology. The organism may not use every step.

Reaction sequence 1:
Step 1: Pyruvate + Thiamin diphosphate => 2-(alpha-Hydroxyethyl)thiamine diphosphate. Pyruvate + Thiamin diphosphate <=> 2-(alpha-Hydroxyethyl)thiamine diphosphate + CO2 (R00014, EC 1.2.4.1). Catalysed by pyruvate dehydrogenase E1 component subunit alpha: Pdha (6551104), 6550977; pyruvate dehydrogenase E1 component subunit beta: Pdhb (6555013).
Step 2: 2-(alpha-Hydroxyethyl)thiamine diphosphate + Enzyme N6-(lipoyl)lysine <=> [Dihydrolipoyllysine-residue acetyltransferase] S-acetyldihydrolipoyllysine + Thiamin diphosphate (R03270, EC 1.2.4.1). Catalysed by pyruvate dehydrogenase E1 component subunit alpha: Pdha, 6550977; pyruvate dehydrogenase E1 component subunit beta: Pdhb.
Step 3: [Dihydrolipoyllysine-residue acetyltransferase] S-acetyldihydrolipoyllysine => Acetyl-CoA + Enzyme N6-(dihydrolipoyl)lysine. Acetyl-CoA + Enzyme N6-(dihydrolipoyl)lysine <=> CoA + [Dihydrolipoyllysine-residue acetyltransferase] S-acetyldihydrolipoyllysine (R02569, EC 2.3.1.12). Catalysed by pyruvate dehydrogenase E2 component (dihydrolipoyllysine-residue acetyltransferase): muc (6542519).
* Alternative to steps 1-3: Pyruvate => Acetyl-CoA. Pyruvate + CoA + NAD+ <=> Acetyl-CoA + CO2 + NADH + H+ (R00209, EC 1.2.1.104). Catalysed by pyruvate dehydrogenase E1 component subunit alpha: Pdha, 6550977; pyruvate dehydrogenase E1 component subunit beta: Pdhb; dihydrolipoyl dehydrogenase: 6546358; pyruvate dehydrogenase E2 component (dihydrolipoyllysine-residue acetyltransferase): muc.
Step 4: Enzyme N6-(dihydrolipoyl)lysine <=> Enzyme N6-(lipoyl)lysine. Enzyme N6-(dihydrolipoyl)lysine + NAD+ <=> Enzyme N6-(lipoyl)lysine + NADH + H+ (R07618, EC 1.8.1.4). Catalysed by dihydrolipoyl dehydrogenase: 6546358.

Reaction sequence 2:
Step 1: Glycine + Lipoylprotein <=> [Protein]-S8-aminomethyldihydrolipoyllysine + CO2 (R03425, EC 1.4.4.2). Catalysed by glycine cleavage system P protein (glycine dehydrogenase): 6552053.
Step 2: [Protein]-S8-aminomethyldihydrolipoyllysine + Tetrahydrofolate <=> Dihydrolipoylprotein + 5,10-Methylenetetrahydrofolate + Ammonia (R04125, EC 2.1.2.10). Catalysed by glycine cleavage system T protein (aminomethyltransferase): 6542093.
Step 3: Dihydrolipoylprotein <=> Lipoylprotein. Dihydrolipoylprotein + NAD+ <=> Lipoylprotein + NADH + H+ (R03815, EC 1.8.1.4). Catalysed by dihydrolipoyl dehydrogenase: 6546358.
Step 4: From the substrate of step 2: Glycine + Tetrahydrofolate => Ammonia + 5,10-Methylenetetrahydrofolate. Glycine + Tetrahydrofolate + NAD+ <=> 5,10-Methylenetetrahydrofolate + Ammonia + CO2 + NADH + H+ (R01221, EC 1.4.1.27). Catalysed by glycine cleavage system P protein (glycine dehydrogenase): 6552053; dihydrolipoyl dehydrogenase: 6546358; glycine cleavage system T protein (aminomethyltransferase): 6542093; glycine cleavage system H protein: ppl (6543595).

Reaction sequence 3:
Step 1: Octanoyl-[acp] => [Glycine cleavage system H]-N6-octanoyl-L-lysine. Octanoyl-[acp] + Glycine cleavage system H <=> [Glycine cleavage system H]-N6-octanoyl-L-lysine + Acyl-carrier protein (R12428, EC 2.3.1.181). Catalysed by lipoyl(octanoyl) transferase 2: Lipt2 (6552155).
Step 2: [Glycine cleavage system H]-N6-octanoyl-L-lysine => Dihydrolipoylprotein. [Glycine cleavage system H]-N6-octanoyl-L-lysine + [Fe-S] cluster scaffold protein carrying a [4Fe-4S]2+ cluster + 2 S-Adenosyl-L-methionine + 2 Reduced [2Fe-2S] ferredoxin + 8 H+ <=> Dihydrolipoylprotein + [Fe-S] cluster scaffold protein + 2 Hydrogen sulfide + 4 Fe2+ + 2 L-Methionine + 2 5'-Deoxyadenosine + 2 Oxidized [2Fe-2S] ferredoxin (R12424, EC 2.8.1.8). Catalysed by lipoyl synthase: Las (6545884).
Step 3: Dihydrolipoylprotein => Enzyme N6-(dihydrolipoyl)lysine. Dihydrolipoylprotein + Lipoyl-carrier protein E2 <=> Glycine cleavage system H + Enzyme N6-(dihydrolipoyl)lysine (R12432, EC 2.3.1.204). Catalysed by lipoyltransferase 1: Lipt1 (6548519).

Reaction sequence 4:
Step 1: Octanoyl-[acp] => [Lipoyl-carrier protein E2]-N6-octanoyl-L-lysine. Octanoyl-[acp] + Lipoyl-carrier protein E2 <=> [Lipoyl-carrier protein E2]-N6-octanoyl-L-lysine + Acyl-carrier protein (R12427, EC 2.3.1.181). Catalysed by lipoyltransferase 1: Lipt1.
Step 2: [Lipoyl-carrier protein E2]-N6-octanoyl-L-lysine => Enzyme N6-(dihydrolipoyl)lysine. [Lipoyl-carrier protein E2]-N6-octanoyl-L-lysine + [Fe-S] cluster scaffold protein carrying a [4Fe-4S]2+ cluster + 2 S-Adenosyl-L-methionine + 2 Reduced [2Fe-2S] ferredoxin + 8 H+ <=> Enzyme N6-(dihydrolipoyl)lysine + [Fe-S] cluster scaffold protein + 2 Hydrogen sulfide + 4 Fe2+ + 2 L-Methionine + 2 5'-Deoxyadenosine + 2 Oxidized [2Fe-2S] ferredoxin (R12423, EC 2.8.1.8). Catalysed by lipoyl synthase: Las.
Step 3: From the substrate of step 1: Octanoyl-[acp] => [Glycine cleavage system H]-N6-octanoyl-L-lysine. Reaction R12428 (Lipt2), as in step 1 of reaction sequence 3.
Step 4: [Glycine cleavage system H]-N6-octanoyl-L-lysine => Dihydrolipoylprotein. Reaction R12424 (Las), as in step 2 of reaction sequence 3.

Further reactions:
* Links Enzyme N6-(dihydrolipoyl)lysine + 2-Methylpropanoyl-CoA and [Dihydrolipoyllysine-residue (2-methylpropanoyl)transferase] S-(2-methylpropanoyl)dihydrolipoyllysine. 2-Methylpropanoyl-CoA + Enzyme N6-(dihydrolipoyl)lysine <=> CoA + [Dihydrolipoyllysine-residue (2-methylpropanoyl)transferase] S-(2-methylpropanoyl)dihydrolipoyllysine (R02662, EC 2.3.1.168). Catalysed by 2-oxoisovalerate dehydrogenase E2 component (dihydrolipoyl transacylase): Dbct (6550570).
* Links Enzyme N6-(dihydrolipoyl)lysine + (S)-2-Methylbutanoyl-CoA and [Dihydrolipoyllysine-residue (2-methylpropanoyl)transferase] S-(2-methylbutanoyl)dihydrolipoyllysine. (S)-2-Methylbutanoyl-CoA + Enzyme N6-(dihydrolipoyl)lysine <=> CoA + [Dihydrolipoyllysine-residue (2-methylpropanoyl)transferase] S-(2-methylbutanoyl)dihydrolipoyllysine (R03174, EC 2.3.1.168). Catalysed by 2-oxoisovalerate dehydrogenase E2 component (dihydrolipoyl transacylase): Dbct.
* Links Enzyme N6-(dihydrolipoyl)lysine + 3-Methylbutanoyl-CoA and [Dihydrolipoyllysine-residue (2-methylpropanoyl)transferase] S-(3-methylbutanoyl)dihydrolipoyllysine. 3-Methylbutanoyl-CoA + Enzyme N6-(dihydrolipoyl)lysine <=> CoA + [Dihydrolipoyllysine-residue (2-methylpropanoyl)transferase] S-(3-methylbutanoyl)dihydrolipoyllysine (R04097, EC 2.3.1.168). Catalysed by 2-oxoisovalerate dehydrogenase E2 component (dihydrolipoyl transacylase): Dbct.
* 2-Oxoglutarate + Thiamin diphosphate => 3-Carboxy-1-hydroxypropyl-ThPP. 2-Oxoglutarate + Thiamin diphosphate <=> 3-Carboxy-1-hydroxypropyl-ThPP + CO2 (R00621, EC 1.2.4.2). Catalysed by 2-oxoglutarate dehydrogenase E1 component: Nc73EF (6543916), 6545608.
* 3-Carboxy-1-hydroxypropyl-ThPP + Enzyme N6-(lipoyl)lysine <=> [Dihydrolipoyllysine-residue succinyltransferase] S-succinyldihydrolipoyllysine + Thiamin diphosphate (R03316, EC 1.2.4.2). Catalysed by 2-oxoglutarate dehydrogenase E1 component: Nc73EF, 6545608.
* Links Thiamin diphosphate + 3-Methyl-2-oxobutanoic acid and 2-Methyl-1-hydroxypropyl-ThPP. 3-Methyl-2-oxobutanoic acid + Thiamin diphosphate <=> 2-Methyl-1-hydroxypropyl-ThPP + CO2 (R07599, EC 1.2.4.4). Catalysed by 2-oxoisovalerate dehydrogenase E1 component subunit alpha: BckdhA (6551999); 2-oxoisovalerate dehydrogenase E1 component subunit beta: BckdhB (6541787).
* Links 2-Methyl-1-hydroxypropyl-ThPP + Enzyme N6-(lipoyl)lysine and Thiamin diphosphate + [Dihydrolipoyllysine-residue (2-methylpropanoyl)transferase] S-(2-methylpropanoyl)dihydrolipoyllysine. 2-Methyl-1-hydroxypropyl-ThPP + Enzyme N6-(lipoyl)lysine <=> [Dihydrolipoyllysine-residue (2-methylpropanoyl)transferase] S-(2-methylpropanoyl)dihydrolipoyllysine + Thiamin diphosphate (R07600, EC 1.2.4.4). Catalysed by 2-oxoisovalerate dehydrogenase E1 component subunit alpha: BckdhA; 2-oxoisovalerate dehydrogenase E1 component subunit beta: BckdhB.
* Links Thiamin diphosphate + 4-Methyl-2-oxopentanoate and 3-Methyl-1-hydroxybutyl-ThPP. 4-Methyl-2-oxopentanoate + Thiamin diphosphate <=> 3-Methyl-1-hydroxybutyl-ThPP + CO2 (R07601, EC 1.2.4.4). Catalysed by 2-oxoisovalerate dehydrogenase E1 component subunit alpha: BckdhA; 2-oxoisovalerate dehydrogenase E1 component subunit beta: BckdhB.
* Links 3-Methyl-1-hydroxybutyl-ThPP + Enzyme N6-(lipoyl)lysine and Thiamin diphosphate + [Dihydrolipoyllysine-residue (2-methylpropanoyl)transferase] S-(3-methylbutanoyl)dihydrolipoyllysine. 3-Methyl-1-hydroxybutyl-ThPP + Enzyme N6-(lipoyl)lysine <=> [Dihydrolipoyllysine-residue (2-methylpropanoyl)transferase] S-(3-methylbutanoyl)dihydrolipoyllysine + Thiamin diphosphate (R07602, EC 1.2.4.4). Catalysed by 2-oxoisovalerate dehydrogenase E1 component subunit alpha: BckdhA; 2-oxoisovalerate dehydrogenase E1 component subunit beta: BckdhB.
* Links Thiamin diphosphate + (S)-3-Methyl-2-oxopentanoic acid and 2-Methyl-1-hydroxybutyl-ThPP. (S)-3-Methyl-2-oxopentanoic acid + Thiamin diphosphate <=> 2-Methyl-1-hydroxybutyl-ThPP + CO2 (R07603, EC 1.2.4.4). Catalysed by 2-oxoisovalerate dehydrogenase E1 component subunit alpha: BckdhA; 2-oxoisovalerate dehydrogenase E1 component subunit beta: BckdhB.
* Links 2-Methyl-1-hydroxybutyl-ThPP + Enzyme N6-(lipoyl)lysine and Thiamin diphosphate + [Dihydrolipoyllysine-residue (2-methylpropanoyl)transferase] S-(2-methylbutanoyl)dihydrolipoyllysine. 2-Methyl-1-hydroxybutyl-ThPP + Enzyme N6-(lipoyl)lysine <=> [Dihydrolipoyllysine-residue (2-methylpropanoyl)transferase] S-(2-methylbutanoyl)dihydrolipoyllysine + Thiamin diphosphate (R07604, EC 1.2.4.4). Catalysed by 2-oxoisovalerate dehydrogenase E1 component subunit alpha: BckdhA; 2-oxoisovalerate dehydrogenase E1 component subunit beta: BckdhB.
* Thiamin diphosphate + 2-Oxoadipate => 4-Carboxy-1-hydroxybutyryl-ThPP. 2-Oxoadipate + Thiamin diphosphate <=> 4-Carboxy-1-hydroxybutyryl-ThPP + CO2 (R13166, EC 1.2.4.-). Catalysed by 2-oxoadipate dehydrogenase E1 component: 6554810.
* 4-Carboxy-1-hydroxybutyryl-ThPP + Enzyme N6-(lipoyl)lysine <=> [Dihydrolipoyllysine-residue succinyltransferase] S-glutaryldihydrolipoyllysine + Thiamin diphosphate (R13167, EC 1.2.4.-). Catalysed by 2-oxoadipate dehydrogenase E1 component: 6554810.
* [Dihydrolipoyllysine-residue succinyltransferase] S-glutaryldihydrolipoyllysine => Enzyme N6-(dihydrolipoyl)lysine + Glutaryl-CoA. Glutaryl-CoA + Enzyme N6-(dihydrolipoyl)lysine <=> CoA + [Dihydrolipoyllysine-residue succinyltransferase] S-glutaryldihydrolipoyllysine (R02571, EC 2.3.1.61). Catalysed by 2-oxoglutarate dehydrogenase E2 component (dihydrolipoamide succinyltransferase): 6551808.
* [Dihydrolipoyllysine-residue succinyltransferase] S-succinyldihydrolipoyllysine => Succinyl-CoA + Enzyme N6-(dihydrolipoyl)lysine. Succinyl-CoA + Enzyme N6-(dihydrolipoyl)lysine <=> CoA + [Dihydrolipoyllysine-residue succinyltransferase] S-succinyldihydrolipoyllysine (R02570, EC 2.3.1.61). Catalysed by 2-oxoglutarate dehydrogenase E2 component (dihydrolipoamide succinyltransferase): 6551808.
* Lipoyl-AMP => Enzyme N6-(lipoyl)lysine. Lipoyl-AMP + Lipoyl-carrier protein E2 <=> Enzyme N6-(lipoyl)lysine + AMP (R12450). Catalysed by lipoyltransferase 1: Lipt1.

Name of this pathway: Lipoic acid metabolism - Drosophila erecta
KEGG pathway der00785
Class: Metabolism > Metabolism of cofactors and vitamins

Modules complete in this genome:
* Glycine cleavage system (M00621)
* Pyruvate oxidation, pyruvate => acetyl-CoA (M00307)
* Lipoic acid biosynthesis, eukaryotes, octanoyl-ACP => dihydrolipoyl-H (M00882)
* Lipoic acid biosynthesis, animals and bacteria, octanoyl-ACP => dihydrolipoyl-H => dihydrolipoyl-E2 (M00883)
